Biosynthesis of unsaturated fatty acids - Sinomicrobium kalidii
KEGG pathway sinh01040
Organism: Sinomicrobium kalidii (Prokaryotes > Bacteria > Bacteroidota > Sinomicrobium)
Projected from a reference pathway through KEGG orthologs, so not all of it need apply to this organism.
Only part of this genome's gene assignments is listed here.
Class: Metabolism > Lipid metabolism

Reactions:
  (6Z,9Z,12Z,15Z,18Z,21Z)-Tetracosahexaenoyl-CoA => (2E,6Z,9Z,12Z,15Z,18Z,21Z)-Tetracosaheptaenoyl-CoA. (6Z,9Z,12Z,15Z,18Z,21Z)-Tetracosahexaenoyl-CoA + Oxygen <=> (2E,6Z,9Z,12Z,15Z,18Z,21Z)-Tetracosaheptaenoyl-CoA + Hydrogen peroxide (R07934, EC 1.3.3.6). Catalysed by acyl-CoA oxidase: LS482_11370.
  (6Z,9Z,12Z,15Z,18Z)-Tetracosapentaenoyl-CoA => (2E,6Z,9Z,12Z,15Z,18Z)-Tetracosahexaenoyl-CoA. (6Z,9Z,12Z,15Z,18Z)-Tetracosapentaenoyl-CoA + Oxygen <=> (2E,6Z,9Z,12Z,15Z,18Z)-Tetracosahexaenoyl-CoA + Hydrogen peroxide (R07950, EC 1.3.3.6). Catalysed by acyl-CoA oxidase: LS482_11370.
